volatile benzenoid biosynthesis I (ester formation)

Organism: Aquilegia coerulea
Source: AcoeruleaCyc enzyme list, placed on PMN pathways by enzyme name (computationally predicted pathway/genome database)

Reaction steps:
1. benzyl alcohol + acetyl-CoA => benzyl acetate + coenzyme A (EC 2.3.1.224; RXN-6762)
   no enzyme is linked to this step in the database
2. benzyl alcohol + benzoyl-CoA => benzyl benzoate + coenzyme A (EC 2.3.1.196; RXN-6724)
   enzyme: benzoyl-CoA:benzyl alcohol benzoyltransferase, encoded by Aqcoe0440s0002, Aqcoe6G098100, Aqcoe5G357400, Aqcoe0161s0001, Aqcoe4G041100, Aqcoe4G041300, Aqcoe4G041400, Aqcoe4G041800, Aqcoe4G225600, Aqcoe4G185700, Aqcoe4G041000, Aqcoe4G041700, Aqcoe4G086100, Aqcoe4G213900, Aqcoe4G041200, Aqcoe4G265000, Aqcoe4G213700, Aqcoe4G296200, Aqcoe4G180900, Aqcoe4G042300, Aqcoe4G242500, Aqcoe4G192900, Aqcoe4G270100, Aqcoe4G288400, Aqcoe4G071100, Aqcoe4G242600, Aqcoe4G270300, Aqcoe4G288800, Aqcoe7G435100, Aqcoe1G270100, Aqcoe1G276700
3. S-adenosyl-L-methionine + salicylate => methylsalicylate + S-adenosyl-L-homocysteine (EC 2.1.1.274; RXN-6723)
   enzyme: salicylate 1-O-methyltransferase, encoded by Aqcoe1G290800, Aqcoe1G313900, Aqcoe5G422800, Aqcoe6G169300, Aqcoe6G126100, Aqcoe6G126200, Aqcoe6G125700, Aqcoe3G239400, Aqcoe1G314000, Aqcoe1G362000, Aqcoe1G289600
4. S-adenosyl-L-methionine + benzoate => methyl benzoate + S-adenosyl-L-homocysteine (EC 2.1.1.273; RXN-6722)
   enzyme: S-adenosyl-L-methionine:benzoic acid carboxymethyltransferase, encoded by Aqcoe1G290800, Aqcoe1G313900, Aqcoe6G169300, Aqcoe6G126100, Aqcoe6G126200, Aqcoe6G125700, Aqcoe3G239400, Aqcoe1G314000

Genes (42): Aqcoe0440s0002, Aqcoe6G098100, Aqcoe5G357400, Aqcoe0161s0001, Aqcoe4G041100, Aqcoe4G041300, Aqcoe4G041400, Aqcoe4G041800, Aqcoe4G225600, Aqcoe4G185700, Aqcoe4G041000, Aqcoe4G041700, Aqcoe4G086100, Aqcoe4G213900, Aqcoe4G041200, Aqcoe4G265000, Aqcoe4G213700, Aqcoe4G296200, Aqcoe4G180900, Aqcoe4G042300, Aqcoe4G242500, Aqcoe4G192900, Aqcoe4G270100, Aqcoe4G288400, Aqcoe4G071100, Aqcoe4G242600, Aqcoe4G270300, Aqcoe4G288800, Aqcoe7G435100, Aqcoe1G270100, Aqcoe1G276700, Aqcoe1G290800, Aqcoe1G313900, Aqcoe5G422800, Aqcoe6G169300, Aqcoe6G126100, Aqcoe6G126200, Aqcoe6G125700, Aqcoe3G239400, Aqcoe1G314000, Aqcoe1G362000, Aqcoe1G289600

Identifier: PWY-4203
Pathway class: Volatile Benzenoid Biosynthesis
Evidence in the reference record: author statement, experimental
References: PMID 15326281, 12732318, 9489012, 14617060, 12226525

Summary (from the reference record of this pathway):
General information: A broad variety of volatile ester compounds have been found to constitute components of complex cocktails in numerous plants emitted to serve in both reproductive and vegetative processes. More than 1.000 low-molecular-weight organic compounds have been identified to date [PMID 15326281], most of them components of floral scents. The flower volatiles function as pollinator attractants but may also be involved in defense mechanism, such as airborne signals to attract natural predators of herbivores [PMID 12732318], to directly repel herbivores or to activate defense-related genes in neighboring plants or healthy tissue in infected plants. Methylbenzoate, methylsalicylate, benzylbenzoate and benzylacetate are found and investigated in floral scents of Clarkia breweri and Arabidopsis thaliana. Together with cinnamoic esters, terpenoids, fatty acid derivatives, C5-branched compounds, and various nitrogen and sulfur containing compounds [PMID 15326281] benzenoid esters form the core of physiologically active volatiles in plants. Certain volatiles such as methylsalicylate and methyl jasmonate (jasmonic acid biosynthesis) are also thought to be involved in cell-to-cell signaling. Special information: The acetyl CoA:acetyl alcohol acetyltransferase (BEAT) catalyzes the formation of benzylacetate in Clarkia breweri which represents 20 to 40% of the total scent output of this plant. Two other major volatiles benzylbenzoate and methylsalicylate account for 5% each of the scent [PMID 9489012]. In Arabidopsis thaliana the emission of methylsalicylate and methylbenzoate has been observed as a response to biotic and abiotic stress. The enzyme(s) catalyzing those reactions SAMT (salicylic acid methyltransferase) and BAMT (benzoic acid methyltransferase) - together with the THeobromine synthase termed as SABATH family - represent a structural related group with no significant sequence similarity to other methyltransferases. The Arabidopsis thaliana gene AtBSMT1 and its ortholog in Arabidopsis lyrata (AlBSMT1) can use both substrates (salicylic acid, benzoic acid) but express different substrate affinities [PMID 14617060]. Benzoyl-coenzyme A (CoA):benzyl alcohol benzoyl transferase (BEBT) identified from Clarkia breweri catalyzes the formation of benzylbenzoate (a major volatile) with a broader substrate specificity towards other alcohols and acetyl CoAs. Interestingly, the most similar protein to BEBT found in Arabidopsis does not accept benzoyl CoA but catalyzes the formation of cis-3-hexen-1-yl acetate, another green-leaf volatile using acetyl CoA as substrate [PMID 12226525].
